Peptidoglycan biosynthesis in Bifidobacterium dentium Bd1

Class: Cell wall biogenesis. Proteins placed by automatic annotation (unreviewed entries).

Member: D-alanine--D-alanine ligase (EC 6.3.2.4). Genes: ddlA (BDP_0283, D2Q827)
  2 D-alanine + ATP = D-alanyl-D-alanine + ADP + phosphate + H(+) [RHEA:11224]
Member: UDP-N-acetylmuramate dehydrogenase (EC 1.3.1.98). Genes: murB (BDP_0408, D2Q8E9)
  UDP-N-acetyl-alpha-D-muramate + NADP(+) = UDP-N-acetyl-3-O-(1-carboxyvinyl)-alpha-D-glucosamine + NADPH + H(+) [RHEA:12248]
Member: glutamate racemase (EC 5.1.1.3). Genes: murI (BDP_1630, D2Q5K7)
  L-glutamate = D-glutamate [RHEA:12813]
Member: UDP-N-acetylmuramoyl-L-alanine--D-glutamate ligase (EC 6.3.2.9). Genes: murD (BDP_1544, D2Q5C3)
  UDP-N-acetyl-alpha-D-muramoyl-L-alanine + D-glutamate + ATP = UDP-N-acetyl-alpha-D-muramoyl-L-alanyl-D-glutamate + ADP + phosphate + H(+) [RHEA:16429]
Member: UDP-N-acetylglucosamine 1-carboxyvinyltransferase (EC 2.5.1.7). Genes: murA (BDP_0275, D2Q7Y4)
  phosphoenolpyruvate + UDP-N-acetyl-alpha-D-glucosamine = UDP-N-acetyl-3-O-(1-carboxyvinyl)-alpha-D-glucosamine + phosphate [RHEA:18681]
Member: UDP-N-acetylmuramate--L-alanine ligase (EC 6.3.2.8). Genes: murC (BDP_1541, D2Q5C0)
  UDP-N-acetyl-alpha-D-muramate + L-alanine + ATP = UDP-N-acetyl-alpha-D-muramoyl-L-alanine + ADP + phosphate + H(+) [RHEA:23372]
Member: UDP-N-acetylmuramoyl-tripeptide--D-alanyl-D-alanine ligase (EC 6.3.2.10). Genes: murF (BDP_1546, D2Q5C5)
  D-alanyl-D-alanine + UDP-N-acetyl-alpha-D-muramoyl-L-alanyl-gamma-D-glutamyl-meso-2,6-diaminopimelate + ATP = UDP-N-acetyl-alpha-D-muramoyl-L-alanyl-gamma-D-glutamyl-meso-2,6-diaminopimeloyl-D-alanyl-D-alanine + ADP + phosphate + H(+) [RHEA:28374]
Member: phospho-N-acetylmuramoyl-pentapeptide-transferase (EC 2.7.8.13). Genes: murX (BDP_1545, D2Q5C4)
  UDP-N-acetyl-alpha-D-muramoyl-L-alanyl-gamma-D-glutamyl-meso-2,6-diaminopimeloyl-D-alanyl-D-alanine + di-trans,octa-cis-undecaprenyl phosphate = di-trans,octa-cis-undecaprenyl diphospho-N-acetyl-alpha-D-muramoyl-L-alanyl-D-glutamyl-meso-2,6-diaminopimeloyl-D-alanyl-D-alanine + UMP [RHEA:28386]
Member: lipid II isoglutaminyl synthase (glutamine-hydrolyzing) (EC 6.3.5.13); glutaminase (EC 3.5.1.2). Genes: gatD (BDP_0194, D2Q7Q5)
  beta-D-GlcNAc-(1->4)-Mur2Ac(oyl-L-Ala-gamma-D-Glu-L-Lys-D-Ala-D-Ala)-di-trans,octa-cis-undecaprenyl diphosphate + L-glutamine + ATP + H2O = beta-D-GlcNAc-(1->4)-Mur2Ac(oyl-L-Ala-D-isoglutaminyl-L-Lys-D-Ala-D-Ala)-di-trans,octa-cis-undecaprenyl diphosphate + L-glutamate + ADP + phosphate + H(+) [RHEA:57928]
  L-glutamine + H2O = L-glutamate + NH4(+) [RHEA:15889]
Member: lipid II isoglutaminyl synthase (glutamine-hydrolyzing) (EC 6.3.5.13). Genes: murE (BDP_0193, D2Q7Q4)
  beta-D-GlcNAc-(1->4)-Mur2Ac(oyl-L-Ala-gamma-D-Glu-L-Lys-D-Ala-D-Ala)-di-trans,octa-cis-undecaprenyl diphosphate + L-glutamine + ATP + H2O = beta-D-GlcNAc-(1->4)-Mur2Ac(oyl-L-Ala-D-isoglutaminyl-L-Lys-D-Ala-D-Ala)-di-trans,octa-cis-undecaprenyl diphosphate + L-glutamate + ADP + phosphate + H(+) [RHEA:57928]
  beta-D-GlcNAc-(1->4)-Mur2Ac(oyl-L-Ala-gamma-D-Glu-L-Lys-D-Ala-D-Ala)-di-trans,octa-cis-undecaprenyl diphosphate + ATP = beta-D-GlcNAc-(1->4)-Mur2Ac(oyl-L-Ala-gamma-D-O-P-Glu-L-Lys-D-Ala-D-Ala)-di-trans,octa-cis-undecaprenyl diphosphate + ADP [RHEA:59488]
  beta-D-GlcNAc-(1->4)-Mur2Ac(oyl-L-Ala-gamma-D-O-P-Glu-L-Lys-D-Ala-D-Ala)-di-trans,octa-cis-undecaprenyl diphosphate + NH4(+) = beta-D-GlcNAc-(1->4)-Mur2Ac(oyl-L-Ala-D-isoglutaminyl-L-Lys-D-Ala-D-Ala)-di-trans,octa-cis-undecaprenyl diphosphate + phosphate + H(+) [RHEA:57932]
Other members. Genes: mur (BDP_1521, D2Q5A3), BDP_1809 (D2Q630)
